Lanosterol biosynthesis in Trichoderma longibrachiatum ATCC 18648

Class: Terpene metabolism. Proteins placed by automatic annotation (unreviewed entries).

Sub-pathway: lanosterol from farnesyl diphosphate
Step 1 of 3: squalene synthase (EC 2.5.1.21). Genes: M440DRAFT_1439999 (A0A2T4BZ41)
  2 (2E,6E)-farnesyl diphosphate + NADH + H(+) = squalene + 2 diphosphate + NAD(+) [RHEA:32299]
  2 (2E,6E)-farnesyl diphosphate + NADPH + H(+) = squalene + 2 diphosphate + NADP(+) [RHEA:32295]
Step 2 of 3: squalene monooxygenase (EC 1.14.14.17). Genes: M440DRAFT_1388430 (A0A2T4CES0)
  squalene + reduced [NADPH--hemoprotein reductase] + O2 = (S)-2,3-epoxysqualene + oxidized [NADPH--hemoprotein reductase] + H2O + H(+) [RHEA:25282]
